Alpha-ribazole biosynthesis in Micromonospora pattaloongensis

Class: Nucleoside biosynthesis. Proteins placed by automatic annotation (unreviewed entries).

Sub-pathway: alpha-ribazole from 5,6-dimethylbenzimidazole
Step 1 of 2: nicotinate-nucleotide--dimethylbenzimidazole phosphoribosyltransferase (EC 2.4.2.21). Genes: cobT (SAMN05444365_11431, A0A1H3STT6)
  5,6-dimethylbenzimidazole + nicotinate beta-D-ribonucleotide = alpha-ribazole 5'-phosphate + nicotinate + H(+) [RHEA:11196]
